23S rRNA modification in Verminephrobacter eiseniae EF01-2

Genome GCF_000015565.1 (Betaproteobacteria); 7 of 12 orthologous groups present.

- RlmE, 23S rRNA U2552 (ribose-2'-O)-methylase RlmE/FtsJ (COG0293; EC 2.1.1.166): VEIS_RS01050 (WP_011808023.1, 242 aa)
- RlmH, 23S rRNA pseudoU1915 N3-methylase RlmH (COG1576; EC 2.1.1.177): VEIS_RS12770 (WP_011810368.1, 155 aa)
- RlmJ, 23S rRNA A2030 N6-methylase RlmJ (COG2961; EC 2.1.1.266): VEIS_RS08730 (WP_011809549.1, 293 aa)
- RlmL, 23S rRNA G2445 N2-methylase RlmL (COG0116; EC 2.1.1.173): VEIS_RS02835 (WP_011808377.1, 430 aa)
- RlmN, 23S rRNA A2503 and tRNA A37 adenine C2-methylase RlmN (COG0820; EC 2.1.1.192): VEIS_RS00425 (WP_011807895.1, 391 aa)
- RlhA, 23S rRNA C2501 and tRNA U34 5'-hydroxylation protein RlhA/YrrN/YrrO (COG0826): VEIS_RS05845 (WP_011808976.1, 453 aa)
- RluA, 23S rRNA- or tRNA-specific pseudouridine synthase RluA (COG0564; EC 5.4.99.28;EC 5.4.99.29): VEIS_RS00445 (WP_011807899.1, 344 aa), VEIS_RS12695 (WP_041950013.1, 305 aa), VEIS_RS23195 (WP_011812457.1, 334 aa)
Not found in this genome: RlmF (COG3129), RlmK (COG1092), RlmM (COG2933), MrnC (COG1939), YhaM (COG3481)
